Propanoyl-CoA degradation in Novosphingobium umbonatum

Class: Metabolic intermediate metabolism. Proteins placed by automatic annotation (unreviewed entries).

Sub-pathway: succinyl-CoA from propanoyl-CoA
Step 1 of 3: propionyl-CoA carboxylase (EC 6.4.1.3). Genes: EOE18_10000 (A0A437N567)
  propanoyl-CoA + hydrogencarbonate + ATP = (S)-methylmalonyl-CoA + ADP + phosphate + H(+) [RHEA:23720]
